S-adenosyl-L-methionine biosynthesis in Caballeronia pedi

Class: Amino-acid biosynthesis. Proteins placed by automatic annotation (unreviewed entries).

Sub-pathway: S-adenosyl-L-methionine from L-methionine
Step 1 of 1: methionine adenosyltransferase (EC 2.5.1.6). Genes: metK (AWB80_01599, A0A158A0B2)
  L-methionine + ATP + H2O = S-adenosyl-L-methionine + phosphate + diphosphate [RHEA:21080]
